Menaquinone biosynthesis in Brucella pseudogrignonensis

Class: Quinol/quinone metabolism. Proteins placed by automatic annotation (unreviewed entries).

Sub-pathway: menaquinol from 1,4-dihydroxy-2-naphthoate
Step 2 of 2: demethylmenaquinone methyltransferase (EC 2.1.1.163); 2-methoxy-6-polyprenyl-1,4-benzoquinol methylase (EC 2.1.1.201). Genes: ubiE (CEV34_0811, A0A1A9FN57)
  a 2-demethylmenaquinol + S-adenosyl-L-methionine = a menaquinol + S-adenosyl-L-homocysteine + H(+) [RHEA:42640]
  a 2-methoxy-6-(all-trans-polyprenyl)benzene-1,4-diol + S-adenosyl-L-methionine = a 5-methoxy-2-methyl-3-(all-trans-polyprenyl)benzene-1,4-diol + S-adenosyl-L-homocysteine + H(+) [RHEA:28286]
